DNA replication - Cryptobacterium curtum
KEGG pathway ccu03030
Organism: Cryptobacterium curtum (Prokaryotes > Bacteria > Actinomycetota > Cryptobacterium)
Genes are placed on KEGG's reference pathway by orthology. The organism may not use every step.
Class: Genetic Information Processing > Replication and repair

[Genes]
Ccur_12030: DNA-directed DNA polymerase III PolC [K02337; EC 2.7.7.7]
Ccur_01580: DNA polymerase III, subunit gamma/tau [K02343; EC 2.7.7.7]
Ccur_09200: hypothetical protein [K02341; EC 2.7.7.7]
Ccur_07750: DNA polymerase III, delta subunit [K02340; EC 2.7.7.7]
Ccur_00020: DNA polymerase III, beta subunit [K02338; EC 2.7.7.7]
Ccur_11520: primary replicative DNA helicase [K02314; EC 5.6.2.3]
Ccur_07990: DNA primase, catalytic core [K02316; EC 2.7.7.101]
Ccur_02950: single stranded DNA-binding protein [K03111]
Ccur_11550: single stranded DNA-binding protein [K03111]
Ccur_06470: RNase HI [K03469; EC 3.1.26.4]
Ccur_07010: ribonuclease HII [K03470; EC 3.1.26.4]
Ccur_08230: DNA polymerase I [K02335; EC 2.7.7.7]
Ccur_04740: DNA ligase, NAD-dependent [K01972; EC 6.5.1.2]
